Organism: Musa acuminata
Source: MapMan bin assignment (PLAZA 5.0)

Genes assigned to this bin (1):
- Ma06_g19410

MapMan bin: Coenzyme metabolism > tetrahydrofolate metabolism > tetrahydrofolate (THF) interconversions > 5,10-methenyl-THF synthetase
Identifier: 7.5.7.3
Parent bin: Coenzyme metabolism > tetrahydrofolate metabolism > tetrahydrofolate (THF) interconversions
